Organism: Olea europaea
Source: MapMan bin assignment (PLAZA 5.0)

Genes assigned to this bin (1):
- Oeu014525.1

MapMan bin: Protein translocation > nucleus > nucleocytoplasmic transport > cargo receptor activities > transport karyopherin (XPO4)
Identifier: 23.5.1.2.12
Parent bin: Protein translocation > nucleus > nucleocytoplasmic transport > cargo receptor activities
